Mesotoga_infera (FreilichLab/Supplementary_methanogenesis): genome-scale metabolic model of Mesotoga infera
File Mesotoga_infera.xml in the GitHub repository FreilichLab/Supplementary_methanogenesis.

The model has 1138 reactions, 1191 metabolites and 383 genes. Metabolites by compartment: cytosol_0 1122, extracellular_0 69.
The model file names no subsystems; reactions are grouped by the subsystem or pathway that their identifiers have in BiGG, VMH, KEGG or MetaCyc, so a group may be only a fragment of its pathway.

Subsystems (reactions, genes):
- Reactions with no subsystem: 337, 102
- Transport: 73, 52
- Exchange and demand reactions: 71, 0
- Purine metabolism: 59, 48
- Pyrimidine metabolism: 50, 33
- Glycine, serine and threonine metabolism: 23, 25
- Lipopolysaccharide biosynthesis: 18, 1
- Porphyrin and chlorophyll metabolism: 18, 3
- Fatty acid biosynthesis: 18, 5
- Amino sugar and nucleotide sugar metabolism: 18, 16
- Galactose metabolism: 17, 17
- Arginine and proline metabolism: 17, 14
- Alanine, aspartate and glutamate metabolism: 17, 18
- Nicotinate and nicotinamide metabolism: 16, 17
- Glycolysis / Gluconeogenesis: 15, 19
- Cysteine and methionine metabolism: 13, 7
- Phenylalanine, tyrosine and tryptophan biosynthesis: 13, 8
- Valine, leucine and isoleucine degradation: 11, 4
- Terpenoid backbone biosynthesis: 11, 8
- Pantothenate and CoA biosynthesis: 11, 8
- Pentose phosphate pathway: 11, 10
- Folate biosynthesis: 11, 7
- Ubiquinone and other terpenoid-quinone biosynthesis: 10, 5
- Starch and sucrose metabolism: 10, 12
- Lysine biosynthesis: 10, 5
- Riboflavin metabolism: 9, 2
- One carbon pool by folate: 9, 6
- Streptomycin biosynthesis: 8, 9
- Histidine metabolism: 8, 11
- Fructose and mannose metabolism: 8, 10
- Lysine degradation: 7, 6
- Naphthalene degradation: 7, 3
- Tryptophan metabolism: 7, 2
- Glyoxylate and dicarboxylate metabolism: 7, 7
- Pentose and glucuronate interconversions: 6, 11
- Peptidoglycan biosynthesis: 6, 5
- Anthocyanin biosynthesis: 6, 1
- Fatty acid elongation: 6, 1
- Pyruvate metabolism: 6, 5
- Vitamin B6 metabolism: 5, 3
- Glycerophospholipid metabolism: 5, 7
- Propanoate metabolism: 5, 5
- Thiamine metabolism: 5, 2
- Methane metabolism: 4, 9
- beta-Alanine metabolism: 4, 3
- Primary bile acid biosynthesis: 4, 1
- Retinol metabolism: 4, 3
- Glycerolipid metabolism: 4, 5
- Taurine and hypotaurine metabolism: 4, 5
- Atrazine degradation: 4, 3
- Sphingolipid metabolism: 4, 8
- D-Glutamine and D-glutamate metabolism: 4, 3
- D-Alanine metabolism: 3, 3
- Valine, leucine and isoleucine biosynthesis: 3, 0
- Cyanoamino acid metabolism: 3, 5
- Glutathione metabolism: 3, 9
- Chloroalkane and chloroalkene degradation: 3, 4
- Drug metabolism - other enzymes: 3, 3
- Drug metabolism - cytochrome P450: 3, 2
- Phenylalanine metabolism: 3, 3
- Butanoate metabolism: 3, 2
- Inositol phosphate metabolism: 3, 1
- Carbon fixation in photosynthetic organisms: 3, 5
- Geraniol degradation: 3, 1
- superpathway of chorismate metabolism: 3, 2
- Fatty Acid Degradation: 2, 3
- Carotenoid biosynthesis: 2, 2
- Zeatin biosynthesis: 2, 1
- Caffeine metabolism: 2, 0
- Arachidonic acid metabolism: 2, 1
- Aminobenzoate degradation: 2, 2
- Citrate cycle (TCA cycle): 2, 0
- Lipid A-core biosynthesis (E. coli K-12): 2, 0
- Tropane, piperidine and pyridine alkaloid biosynthesis: 2, 2
- Synthesis and degradation of ketone bodies: 2, 0
- Polycyclic aromatic hydrocarbon degradation: 2, 1
- Sulfur metabolism: 2, 0
- Limonene and pinene degradation: 2, 1
- Glycosphingolipid biosynthesis - ganglio series: 2, 6
- Ether lipid metabolism: 2, 1
- Nitrogen metabolism: 1, 1
- sedoheptulose bisphosphate bypass: 1, 3
- Toluene degradation: 1, 0
- L-lysine biosynthesis I: 1, 0
- Penicillin and cephalosporin biosynthesis: 1, 1
- Lipoic acid metabolism: 1, 1
- thiocyanate degradation II: 1, 1
- Styrene degradation: 1, 1
- Ascorbate and aldarate metabolism: 1, 1
- (aminomethyl)phosphonate degradation: 1, 1
- pyruvate fermentation to opines: 1, 1
- Monoterpenoid biosynthesis: 1, 1
- poly(ribitol phosphate) wall teichoic acid biosynthesis I (B. subtilis): 1, 1
- ATP biosynthesis: 1, 5
- Biotin metabolism: 1, 1
- Tyrosine metabolism: 1, 2
- lactose degradation II: 1, 5
- Indole alkaloid biosynthesis: 1, 1
- superpathway of (Kdo)2-lipid A biosynthesis: 1, 0
- superpathway of branched chain amino acid biosynthesis: 1, 0
- sophoraflavanone G biosynthesis: 1, 1
- superpathway of phospholipid biosynthesis II (plants): 1, 1
- Metabolism of xenobiotics by cytochrome P450: 1, 2
- superpathway of histidine, purine, and pyrimidine biosynthesis: 1, 1
- fructan biosynthesis: 1, 1
- Phosphonate and phosphinate metabolism: 1, 1
- homospermidine biosynthesis: 1, 1
- enterobacterial common antigen biosynthesis: 1, 1
- glucose and glucose-1-phosphate degradation: 1, 0
- citrate lyase activation: 1, 1
- Sesquiterpenoid and triterpenoid biosynthesis: 1, 1
- rubber biosynthesis: 1, 1
- L-lysine biosynthesis V: 1, 1
- 1,3-propanediol biosynthesis (engineered): 1, 0
- Clavulanic acid biosynthesis: 1, 1

Biomass reaction GramNegativeBiomass auto biomass: 0.00309647 Siroheme [cytosol_0] + 0.200831 L-Asparagine [cytosol_0] + 0.00309647 TPP [cytosol_0] + 0.0160207 dATP [cytosol_0] + 0.00309647 Mn2+ [cytosol_0] + 0.00309647 Cl- [cytosol_0] + 0.00309647 Sulfate [cytosol_0] + 0.0160207 dGTP [cytosol_0] + 0.427934 L-Alanine [cytosol_0] + 0.00309647 K+ [cytosol_0] + 0.00309647 fe3 [cytosol_0] + 0.00309647 FAD [cytosol_0] + 0.200831 L-Aspartate [cytosol_0] + 0.00309647 Riboflavin [cytosol_0] + 0.00309647 Putrescine [cytosol_0] + 0.0761465 L-Cysteine [cytosol_0] + 0.010648 Anteisoheptadecanoylcardiolipin (B. subtilis) [cytosol_0] + 0.00309647 Co2+ [cytosol_0] + 0.127801 L-Methionine [cytosol_0] + 0.211073 L-Threonine [cytosol_0] + 0.0841036 CTP [cytosol_0] + 0.0250106 core oligosaccharide lipid A [cytosol_0] + 0.00309647 Cu2+ [cytosol_0] + 0.219088 L-Glutamine [cytosol_0] + 0.285438 L-Lysine [cytosol_0] + 0.00309647 S-Adenosyl-L-methionine [cytosol_0] + 0.00309647 Menaquinone 8 [cytosol_0] + 0.241799 L-Isoleucine [cytosol_0] + 0.375389 L-Leucine [cytosol_0] + 0.00309647 CoA [cytosol_0] + 0.352233 L-Valine [cytosol_0] + 0.135407 GTP [cytosol_0] + 0.010648 Isoheptadecanoylcardiolipin (B. subtilis) [cytosol_0] + 0.010648 Dianteisoheptadecanoylphosphatidylglycerol [cytosol_0] + 0.00309647 Fe2+ [cytosol_0] + 0.010648 Phosphatidylglycerol dioctadecanoyl [cytosol_0] + 0.50987 Glycine [cytosol_0] + 0.0908319 UTP [cytosol_0] + 0.0160207 TTP [cytosol_0] + 0.00309647 Pyridoxal phosphate [cytosol_0] + 0.00309647 Calomide [cytosol_0] + 0.00309647 ACP [cytosol_0] + 0.00309647 NAD [cytosol_0] + 0.0160207 dCTP [cytosol_0] + CO2 [cytosol_0] + 0.120677 L-Tyrosine [cytosol_0] + 40.1102 ATP [cytosol_0] + 0.246697 L-Arginine [cytosol_0] + 0.00309647 Zn2+ [cytosol_0] + 0.010648 Dianteisoheptadecanoylphosphatidylethanolamine [cytosol_0] + 0.00309647 Heme [cytosol_0] + 0.010648 phosphatidylethanolamine dioctadecanoyl [cytosol_0] + 0.00309647 GSH [cytosol_0] + 0.0472019 L-Tryptophan [cytosol_0] + 0.184355 L-Proline [cytosol_0] + 0.00309647 Mg [cytosol_0] + 0.00309647 Spermidine [cytosol_0] + 0.00309647 NADP [cytosol_0] + 0.219088 L-Glutamate [cytosol_0] + 0.00309647 Ca2+ [cytosol_0] + 0.00309647 10-Formyltetrahydrofolate [cytosol_0] + 0.00309647 2-Demethylmenaquinone 8 [cytosol_0] + 0.0250106 Peptidoglycan polymer (n subunits) [cytosol_0] + 0.179456 L-Serine [cytosol_0] + 0.00309647 5-Methyltetrahydrofolate [cytosol_0] + 35.5403 H2O [cytosol_0] + 0.0250106 Bactoprenyl diphosphate [cytosol_0] + 0.0792636 L-Histidine [cytosol_0] + 0.00309647 Tetrahydrofolate [cytosol_0] + 0.00309647 Ubiquinone-8 [cytosol_0] + 0.010648 Diisoheptadecanoylphosphatidylglycerol [cytosol_0] + 0.010648 Diisoheptadecanoylphosphatidylethanolamine [cytosol_0] + 0.154519 L-Phenylalanine [cytosol_0] + 0.010648 Stearoylcardiolipin (B. subtilis) [cytosol_0] => 0.00309647 Cobinamide [cytosol_0] + 40 H+ [cytosol_0] + 0.00309647 Dimethylbenzimidazole [cytosol_0] + 40 ADP [cytosol_0] + Biomass [cytosol_0] + 0.00309647 apo-ACP [cytosol_0] + 0.484601 PPi [cytosol_0] + 39.9969 Phosphate [cytosol_0] + CO2 [extracellular_0] + 0.0250106 Peptidoglycan polymer (n-1 subunits) [cytosol_0]